Formaldehyde degradation in Methylomicrobium album BG8

Class: One-carbon metabolism. Proteins placed by automatic annotation (unreviewed entries).

Sub-pathway: formate from formaldehyde (H(4)MPT route)
Step 3 of 5: methenyltetrahydromethanopterin cyclohydrolase (EC 3.5.4.27). Genes: mch (Metal_3524, H8GG92)
  5,10-methenyl-5,6,7,8-tetrahydromethanopterin + H2O = N(5)-formyl-5,6,7,8-tetrahydromethanopterin + H(+) [RHEA:19053]
Step 4 of 5: formylmethanofuran--tetrahydromethanopterin N-formyltransferase (EC 2.3.1.101). Genes: ffsA (Metal_0412, H8GMM6)
  N-formylmethanofuran + 5,6,7,8-tetrahydromethanopterin + H(+) = N(5)-formyl-5,6,7,8-tetrahydromethanopterin + methanofuran [RHEA:18061]
